MapMan bin: DNA damage response > DNA damage sensing and signalling > DNA damage checkpoint activation
Species: Digitaria exilis
Database: MapMan bin assignment (PLAZA 5.0)
Identifier: 14.1.3
Parent bin: DNA damage response > DNA damage sensing and signalling
Child terms with annotated genes: DNA damage response > DNA damage sensing and signalling > DNA damage checkpoint activation > ATR-ATRIP DNA damage sensor complex (4); DNA damage response > DNA damage sensing and signalling > DNA damage checkpoint activation > 9-1-1 DNA damage sensor complex (7); DNA damage response > DNA damage sensing and signalling > DNA damage checkpoint activation > 9-1-1 complex recruiting factor (RAD17) (1); DNA damage response > DNA damage sensing and signalling > DNA damage checkpoint activation > checkpoint activation factor (MEI1) (2)

DNA damage response > DNA damage sensing and signalling > DNA damage checkpoint activation > ATR-ATRIP DNA damage sensor complex (4):
Dexi1A01G0002660 Dexi1B01G0002630 Dexi4A01G0023800 Dexi4B01G0023210

DNA damage response > DNA damage sensing and signalling > DNA damage checkpoint activation > 9-1-1 DNA damage sensor complex (7):
Dexi9A01G0036020, DexiUA01G0003580, Dexi4A01G0002010, Dexi9B01G0034690, Dexi7B01G0014140, Dexi7A01G0013350, Dexi4B01G0002130

DNA damage response > DNA damage sensing and signalling > DNA damage checkpoint activation > 9-1-1 complex recruiting factor (RAD17) (1):
Dexi9A01G0041560

DNA damage response > DNA damage sensing and signalling > DNA damage checkpoint activation > checkpoint activation factor (MEI1) (2):
- Dexi8B01G0005030
- Dexi8A01G0005870
